# Pantothenate and CoA biosynthesis - Neobacillus niacini
KEGG pathway nna00770
Organism: Neobacillus niacini (Prokaryotes > Bacteria > Bacilli > Neobacillus)
Derived from the reference map by orthology, which does not show that the pathway is active here.
Only part of this genome's gene assignments is listed here.
Class: Metabolism > Metabolism of cofactors and vitamins

[Pantothenate biosynthesis, valine/L-aspartate => pantothenate (module M00119, partly present)]
1) L-Valine <=> 3-Methyl-2-oxobutanoic acid. Reaction R01214.
2) 3-Methyl-2-oxobutanoic acid => 2-Dehydropantoate. 5,10-Methylenetetrahydrofolate + 3-Methyl-2-oxobutanoic acid + H2O <=> Tetrahydrofolate + 2-Dehydropantoate (R01226, EC 2.1.2.11). Catalysed by 3-methyl-2-oxobutanoate hydroxymethyltransferase: panB (ACN6MT_14155).
3) 2-Dehydropantoate <=> (R)-Pantoate. Reaction R02472.
4) New starting compound: L-Aspartate => beta-Alanine. L-Aspartate <=> beta-Alanine + CO2 (R00489, EC 4.1.1.11). Catalysed by aspartate 1-decarboxylase: panD (ACN6MT_14165).
5) (R)-Pantoate + beta-Alanine => Pantothenate. ATP + (R)-Pantoate + beta-Alanine <=> AMP + Diphosphate + Pantothenate (R02473, EC 6.3.2.1). Catalysed by pantoate--beta-alanine ligase: panC (ACN6MT_14160).

[Further reactions]
- Pantetheine 4'-phosphate <=> Dephospho-CoA. ATP + Pantetheine 4'-phosphate <=> Diphosphate + Dephospho-CoA (R03035, EC 2.7.7.3). Catalysed by pantetheine-phosphate adenylyltransferase: coaD (ACN6MT_25430).
- Pantothenate => D-4'-Phosphopantothenate. ATP + Pantothenate <=> ADP + D-4'-Phosphopantothenate (R03018, EC 2.7.1.33). Catalysed by type II pantothenate kinase: coaW (ACN6MT_22090).
- CoA + Apo-[acyl-carrier protein] => Acyl-carrier protein + Adenosine 3',5'-bisphosphate. CoA + Apo-[acyl-carrier protein] <=> Adenosine 3',5'-bisphosphate + Acyl-carrier protein (R01625, EC 2.7.8.7). Catalysed by holo-[acyl-carrier protein] synthase: acpS (ACN6MT_02740).
- Pyruvate => (S)-2-Acetolactate. (S)-2-Acetolactate + CO2 <=> 2 Pyruvate (R00226, EC 2.2.1.6). Catalysed by acetolactate synthase I/III small subunit: ilvN (ACN6MT_28775).
- (S)-2-Acetolactate => (R)-2,3-Dihydroxy-3-methylbutanoate. (R)-2,3-Dihydroxy-3-methylbutanoate + NADP+ <=> (S)-2-Acetolactate + NADPH + H+ (R04439, EC 1.1.1.86). Catalysed by ketol-acid reductoisomerase: ilvC (ACN6MT_28780).
- (R)-2,3-Dihydroxy-3-methylbutanoate => 3-Methyl-2-oxobutanoic acid. (R)-2,3-Dihydroxy-3-methylbutanoate <=> 3-Methyl-2-oxobutanoic acid + H2O (R04441, EC 4.2.1.9). Catalysed by dihydroxy-acid dehydratase: ilvD (ACN6MT_28765).
- 5,6-Dihydrouracil <=> Uracil. 5,6-Dihydrouracil + NAD+ <=> Uracil + NADH + H+ (R00977, EC 1.3.1.1). Catalysed by dihydropyrimidine dehydrogenase (NAD+) subunit PreA: preA (ACN6MT_17825).
- 5,6-Dihydrouracil => 3-Ureidopropionate. 5,6-Dihydrouracil + H2O <=> 3-Ureidopropionate (R02269, EC 3.5.2.2). Catalysed by dihydropyrimidinase: hydA (ACN6MT_17830).
- Pantetheine => Pantetheine 4'-phosphate. ATP + Pantetheine <=> ADP + Pantetheine 4'-phosphate (R02971, EC 2.7.1.33). Catalysed by type II pantothenate kinase: coaW.
- N-((R)-Pantothenoyl)-L-cysteine => (R)-4'-Phosphopantothenoyl-L-cysteine. ATP + N-((R)-Pantothenoyl)-L-cysteine <=> ADP + (R)-4'-Phosphopantothenoyl-L-cysteine (R04391, EC 2.7.1.33). Catalysed by type II pantothenate kinase: coaW.

[Modules complete in this genome]
- Valine/isoleucine biosynthesis, pyruvate => valine / 2-oxobutanoate => isoleucine (M00019)
- Coenzyme A biosynthesis, pantothenate => CoA (M00120)
